Organism: Sorghum bicolor
Source: MapMan bin assignment (PLAZA 5.0)

Genes assigned to this bin (1):
- LOC8058119 (UDP-N-acetylmuramoyl-L-alanyl-D-glutamate--2,6-diaminopimelate ligase)

MapMan bin: RNA biosynthesis > organelle machinery > RNA polymerase activities > plastid-encoded RNA polymerase (PEP) complex > essential co-factor components > component PAP11/MURE
Identifier: 15.6.1.2.2.11
Parent bin: RNA biosynthesis > organelle machinery > RNA polymerase activities > plastid-encoded RNA polymerase (PEP) complex > essential co-factor components
